D-gluconate degradation in Elaphomyces granulatus

Class: Carbohydrate acid metabolism. Proteins placed by automatic annotation (unreviewed entries).

Member: gluconokinase (EC 2.7.1.12). Genes: Egran_04989 (A0A232LSZ2), Egran_04478 (A0A232LV96)
  D-gluconate + ATP = 6-phospho-D-gluconate + ADP + H(+) [RHEA:19433]
